Organism: Enterococcus devriesei. Proteins placed by automatic annotation (unreviewed entries).

Member: D-alanine--[D-alanyl-carrier protein] ligase (EC 6.2.1.54). Genes: dltA (RV00_GL000147, A0A1L8SYS3)
  holo-[D-alanyl-carrier protein] + D-alanine + ATP = D-alanyl-[D-alanyl-carrier protein] + AMP + diphosphate [RHEA:55132]
Other members. Genes: RV00_GL000148 (A0A1L8SYP7), RV00_GL000150 (A0A1L8SZ18), dltC (RV00_GL000149, A0A1L8SZ49)

Pathway: lipoteichoic acid biosynthesis (cell wall biogenesis) in Enterococcus devriesei.
